One subsystem of AGORA2 Bacteroides cellulosilyticus ERR2230100, a genome-scale metabolic model of Bacteroides cellulosilyticus ERR2230100, version 2.01: 9 reactions and 9 genes.

- 5-amino-1-(5-phospho-D-ribosyl)imidazole-4-carboxylate + H+ => 5-amino-1-(5-phospho-D-ribosyl)imidazole + CO2 in the cytosol. 5aizc decarboxylase (EC 4.1.1.21), encoded by (ERR2230100.contigs.RAST.CDS.3959 and unknown gene) or ERR2230100.contigs.RAST.CDS.3959. MetaNetX MNXR81638.
- Adenosine + H2O => Adenine + D-ribose in the cytosol. adenosine hydrolase (EC 3.2.2.8), encoded by ERR2230100.contigs.RAST.CDS.3719. MetaNetX MNXR68287.
- 2-deoxyadenosine + phosphate <=> 2-Deoxy-D-ribose 1-phosphate + Adenine in the cytosol. Purine-Nucleoside Phosphorylase (Deoxyadenosine) (EC 2.4.2.1), encoded by ERR2230100.contigs.RAST.CDS.825 or ERR2230100.contigs.RAST.CDS.2351. Rhea 27745; KEGG R02557; MetaNetX MNXR103344.
- Deoxyguanosine + phosphate <=> 2-Deoxy-D-ribose 1-phosphate + Guanine in the cytosol. Purine-Nucleoside Phosphorylase (Deoxyguanosine) (EC 2.4.2.1, 2.4.2.4), encoded by ERR2230100.contigs.RAST.CDS.2351 or ERR2230100.contigs.RAST.CDS.825. Rhea 27741; KEGG R01969; MetaNetX MNXR103346.
- Deoxyinosine + phosphate <=> 2-Deoxy-D-ribose 1-phosphate + Hypoxanthine in the cytosol. Purine-Nucleoside Phosphorylase (Deoxyinosine) (EC 2.4.2.1, 2.4.2.4), encoded by ERR2230100.contigs.RAST.CDS.2351 or ERR2230100.contigs.RAST.CDS.825. Rhea 27753; KEGG R02748; MetaNetX MNXR103348.
- Inosine + phosphate <=> Hypoxanthine + alpha-D-Ribose 1-phosphate in the cytosol. Purine-Nucleoside Phosphorylase (Inosine) (EC 2.4.2.1, 2.4.2.15), encoded by ERR2230100.contigs.RAST.CDS.825 or ERR2230100.contigs.RAST.CDS.2351. Rhea 27649; KEGG R01863; MetaNetX MNXR103347.
- Guanosine + phosphate <=> Guanine + alpha-D-Ribose 1-phosphate in the cytosol. Purine-Nucleoside Phosphorylase (Guanosine) (EC 2.4.2.1, 2.4.2.15), encoded by ERR2230100.contigs.RAST.CDS.2351 or ERR2230100.contigs.RAST.CDS.825. Rhea 13236; KEGG R02147; MetaNetX MNXR103345.
- H2O + IMP => Inosine + phosphate in the cytosol. 5-Nucleotidase (IMP) (EC 3.1.3.5, 3.1.3.99), encoded by ERR2230100.contigs.RAST.CDS.5260 or ERR2230100.contigs.RAST.CDS.5261 or ERR2230100.contigs.RAST.CDS.591. Rhea 27721; KEGG R01126; MetaNetX MNXR102030.
- Diphosphate + Xanthosine 5-phosphate <=> 5-Phospho-alpha-D-ribose 1-diphosphate + Xanthine in the cytosol. Xanthine phosphoribosyltransferase, reversible (EC 2.4.2.22, 2.4.2.8), encoded by ERR2230100.contigs.RAST.CDS.3331 or ERR2230100.contigs.RAST.CDS.2547. MetaNetX MNXR70076.

Subsystem: Purine catabolism